Organism: Malus domestica
Source: MapMan bin assignment (PLAZA 5.0)

Genes assigned to this bin (4):
MD13G1118400 MD00G1139200 MD16G1118500 MD09G1010900

MapMan bin: Protein translocation > mitochondrion > outer mitochondrion membrane TOM translocation system > component Tom20
Identifier: 23.2.1.5
Parent bin: Protein translocation > mitochondrion > outer mitochondrion membrane TOM translocation system
